One subsystem of Path2Models BMID000000141750, a genome-scale metabolic model of gamma proteobacterium HdN1: 1 reaction and 1 gene.
The model assigns no subsystems; reactions are grouped by the KEGG pathway of their KEGG reaction, so a group may be only a fragment of its pathway. Arrows are two-way because the pipeline did not curate directions.

reaction | equation | compartment | EC | gene rule | PMID
Coniferyl aldehyde:NADP oxidoreductase | H2O + NADP(+) + coniferyl aldehyde <=> 2 H(+) + ferulate + NADPH | intracellular | 1.2.1.68 | MetaCyc_GIWA_549_MONOMER | -

Subsystem: Phenylpropanoid biosynthesis